Exchange/demand reaction in Anaerobaculum hydrogeniformans OS1 ATCC BAA 1850
Subsystem of AGORA2 Anaerobaculum hydrogeniformans OS1 ATCC BAA 1850, a genome-scale metabolic model of Anaerobaculum hydrogeniformans OS1 ATCC BAA 1850, version 2.01. It holds 125 reactions and 104 genes.

1. Demand for ATP, Cytosolic
   ATP + H2O → ADP + H+ + phosphate  (cytosol)

2. DNA replication
   → DNA replication  (cytosol)
   Genes: 592015.5.peg.1115 and 592015.5.peg.1142 and 592015.5.peg.1199 and 592015.5.peg.1367 and 592015.5.peg.1458 and 592015.5.peg.1881 and 592015.5.peg.1914 and 592015.5.peg.1915 and 592015.5.peg.219 and 592015.5.peg.301 and 592015.5.peg.539 and 592015.5.peg.541 and 592015.5.peg.552 and 592015.5.peg.553 and 592015.5.peg.891 and 592015.5.peg.892 and 592015.5.peg.914

3. Protein biosynthesis
   → Protein biosynthesis  (cytosol)
   Genes: 592015.5.peg.1069 and 592015.5.peg.1071 and 592015.5.peg.1072 and 592015.5.peg.1073 and 592015.5.peg.1074 and 592015.5.peg.1080 and 592015.5.peg.1081 and 592015.5.peg.1082 and 592015.5.peg.1083 and 592015.5.peg.1084 and 592015.5.peg.1085 and 592015.5.peg.1086 and 592015.5.peg.1087 and 592015.5.peg.1088 and 592015.5.peg.1089 and 592015.5.peg.1090 and 592015.5.peg.1091 and 592015.5.peg.1092 and 592015.5.peg.1093 and 592015.5.peg.1094 and 592015.5.peg.1095 and 592015.5.peg.1096 and 592015.5.peg.1097 and 592015.5.peg.1098 and 592015.5.peg.1099 and 592015.5.peg.1100 and 592015.5.peg.1104 and 592015.5.peg.1105 and 592015.5.peg.1112 and 592015.5.peg.1196 and 592015.5.peg.1198 and 592015.5.peg.1200 and 592015.5.peg.1202 and 592015.5.peg.1216 and 592015.5.peg.1275 and 592015.5.peg.1376 and 592015.5.peg.1401 and 592015.5.peg.1455 and 592015.5.peg.1456 and 592015.5.peg.1457 and 592015.5.peg.1459 and 592015.5.peg.1517 and 592015.5.peg.1521 and 592015.5.peg.1588 and 592015.5.peg.1589 and 592015.5.peg.1680 and 592015.5.peg.1681 and 592015.5.peg.2195 and 592015.5.peg.2329 and 592015.5.peg.2359 and 592015.5.peg.262 and 592015.5.peg.263 and 592015.5.peg.264 and 592015.5.peg.270 and 592015.5.peg.39 and 592015.5.peg.474 and 592015.5.peg.526 and 592015.5.peg.554 and 592015.5.peg.582 and 592015.5.peg.592 and 592015.5.peg.637 and 592015.5.peg.654 and 592015.5.peg.660 and 592015.5.peg.671 and 592015.5.peg.731 and 592015.5.peg.784 and 592015.5.peg.798 and 592015.5.peg.799 and 592015.5.peg.802 and 592015.5.peg.803 and 592015.5.peg.805 and 592015.5.peg.865 and 592015.5.peg.866 and 592015.5.peg.903 and 592015.5.peg.943 and 592015.5.peg.967 and 592015.5.peg.971 and 592015.5.peg.976

4. RNA transcription
   → RNA transcription  (cytosol)
   Genes: 592015.5.peg.1070 and 592015.5.peg.1107 and 592015.5.peg.1108 and 592015.5.peg.1141 and 592015.5.peg.1518 and 592015.5.peg.2256 and 592015.5.peg.414 and 592015.5.peg.415 and 592015.5.peg.537

Boundary reactions, cytosol, leaves the system: 4-Hydroxy-benzyl alcohol; Sodium; cardiolipin (tetratetradecanoyl, n-C14:0); cardiolipin (tetrahexadecanoyl, n-C16:0); cardiolipin (tetraoctadecanoyl, n-C18:0); cardiolipin (14-methyl-pentadecanoyl, iso-C16); KDO(2)-lipid IV(A) with laurate.

Boundary reactions, extracellular space, both ways: 2-Dehydro-3-deoxy-D-gluconate; 5-Fluorouracil; 7-Aminoclonazepam; Acetate; Adenosylcobalamin; 2-Oxoglutarate; L-alanyl-L-aspartate; L-alanyl-L-glutamine; L-alanyl-L-glutamate; L-alanylglycine; L-alanyl-L-histidine; L-alanyl-L-leucine; L-alanyl-L-threonine; Allantoin; 7-Amino Nitrozepam; L-arginine; Arsenobetaine; L-asparagine; Biotin; Butyrate; benzoate; Benzamide; calcium(2+); Cob(I)alamin; Cob(II)alamin; Cadmium; L-cysteinylglycine; Chloramphenicol; Choline; Choline sulfate; Chloride; Carbon dioxide; Co2+; chromate; cytosine; Cu2+; L-cysteine; Clonazepam; laurate; Gemcitabine; 2,2-Difluorodeoxyuridine; 2-deoxy-D-ribose; dTMP; 5-Fluorocytosine; Fe2+; Fe3+; Folate; Formate; D-Fructose; Fumarate; D-glucose; L-glutamine; L-glutamate; Glycine; Glycyl-L-asparagine; Glycyl-L-aspartate; glycine betaine; Glycerol 3-phosphate; Gly-Cys; Glycyl-L-glutamine; Glycyl-L-glutamate; Glycylleucine; Glycyl-L-methionine; Glycylphenylalanine; Glycylproline; Glycyl-L-tyrosine; proton; Hydrogen; Water; Hydrogen sulfide; Hg2+; L-histidine; Hypoxanthine; L-isoleucine; Chicory inulin; potassium; L-leucine; Maltose; D-Mannose; L-methionine; L-methionyl-L-alanine; magnesium; Mn2+; Sodium; Nitrosochloramphenicol; Ammonium; NMN; Nitrazepam, Benzalin, Neozepam; O2; Ornithine; Lead; L-phenylalanine; keto-phenylpyruvate; hydrogenphosphate; (R)-Pantothenate; Propionate; L-proline; Pyridoxine; R406; R788 (Fostamatinib); D-ribose; Riboflavin; L-serine; sulfate; Succinate; Thiamin; L-threonine; Thymidine; tetradecanoate (n-C14:0); uracil; L-valine; Xanthine; Zinc.

Boundary reactions, cytosol, both ways: Produced biomass.